Threonine biosynthesis in Thiocystis violascens DSM 198

Genome GCF_000227745.2 (Gammaproteobacteria); 2 of 3 orthologous groups present.

- SrkA, Homoserine kinase (COG2334; EC 2.7.1.39): THIVI_RS04985 (WP_014777538.1, 329 aa), THIVI_RS13520 (WP_014779133.1, 382 aa)
  L-homoserine + ATP = O-phospho-L-homoserine + ADP + H(+)
- ThrC, Threonine synthase (COG0498; EC 4.2.3.1): THIVI_RS01210 (WP_014776826.1, 467 aa)
  O-phospho-L-homoserine + H2O = L-threonine + phosphate
Not found in this genome: ThrB (COG0083)
